A KEGG organism pathway
Organism: Candidatus Thiothrix singaporensis (Prokaryotes > Bacteria > other Gammaproteobacteria > Thiothrix)
The steps and any description are KEGG's general ones. This genome's genes are matched to them by orthology.

Reaction sequence 1:
(1) Catechol => 2-Hydroxymuconate semialdehyde. Catechol + Oxygen <=> 2-Hydroxymuconate semialdehyde (R00816, EC 1.13.11.2). Catalysed by catechol 2,3-dioxygenase: HZT40_03385.
(2) 2-Hydroxymuconate semialdehyde => 2-Hydroxymuconate. 2-Hydroxymuconate semialdehyde + NAD+ + H2O <=> 2-Hydroxymuconate + NADH + H+ (R02762, EC 1.2.1.85). Catalysed by aminomuconate-semialdehyde/2-hydroxymuconate-6-semialdehyde dehydrogenase: HZT40_10600.
(3) 2-Hydroxymuconate <=> gamma-Oxalocrotonate (R03966, EC 5.3.2.6). Catalysed by 4-oxalocrotonate tautomerase: HZT40_10625.
(4) gamma-Oxalocrotonate => 2-Hydroxy-2,4-pentadienoate. gamma-Oxalocrotonate <=> 2-Hydroxy-2,4-pentadienoate + CO2 (R02602, EC 4.1.1.77). Catalysed by 2-oxo-3-hexenedioate decarboxylase: dmpH (HZT40_10620).
  Alternative to steps 2-4: 2-Hydroxymuconate semialdehyde => 2-Hydroxy-2,4-pentadienoate. 2-Hydroxy-2,4-pentadienoate + Formate <=> 2-Hydroxymuconate semialdehyde + H2O (R02604, EC 3.7.1.9). Catalysed by 2-hydroxymuconate-semialdehyde hydrolase: HZT40_13305.
(5) 2-Hydroxy-2,4-pentadienoate => 4-Hydroxy-2-oxopentanoate. 2-Hydroxy-2,4-pentadienoate + H2O <=> 4-Hydroxy-2-oxopentanoate (R02601, EC 4.2.1.80). Catalysed by 2-oxopent-4-enoate/cis-2-oxohex-4-enoate hydratase: HZT40_10605.
(6) 4-Hydroxy-2-oxopentanoate => Pyruvate + Acetaldehyde. Acetaldehyde + Pyruvate <=> 4-Hydroxy-2-oxopentanoate (R00750, EC 4.1.3.39). Catalysed by 4-hydroxy-2-oxovalerate/4-hydroxy-2-oxohexanoate aldolase: dmpG (HZT40_10615).
(7) Acetaldehyde <=> Acetyl-CoA. Acetaldehyde + CoA + NAD+ <=> Acetyl-CoA + NADH + H+ (R00228, EC 1.2.1.10). Catalysed by acetaldehyde/propanal dehydrogenase: HZT40_10610.
(8) New starting compound: 4-Methylcatechol => 2-Hydroxy-5-methyl-cis,cis-muconic semialdehyde. 4-Methylcatechol + Oxygen <=> 2-Hydroxy-5-methyl-cis,cis-muconic semialdehyde (R05295, EC 1.13.11.2). Catalysed by catechol 2,3-dioxygenase: HZT40_03385.
(9) 2-Hydroxy-5-methyl-cis,cis-muconic semialdehyde => 2-Hydroxy-5-methyl-cis,cis-muconate. 2-Hydroxy-5-methyl-cis,cis-muconic semialdehyde + NAD+ + H2O <=> 2-Hydroxy-5-methyl-cis,cis-muconate + NADH + H+ (R05353, EC 1.2.1.85). Catalysed by aminomuconate-semialdehyde/2-hydroxymuconate-6-semialdehyde dehydrogenase: HZT40_10600.
(10) 2-Hydroxy-5-methyl-cis,cis-muconate <=> 2-Oxo-5-methyl-cis-muconate (R05389, EC 5.3.2.6). Catalysed by 4-oxalocrotonate tautomerase: HZT40_10625.
(11) 2-Oxo-5-methyl-cis-muconate => 2-Hydroxy-cis-hex-2,4-dienoate. 2-Oxo-5-methyl-cis-muconate <=> 2-Hydroxy-cis-hex-2,4-dienoate + CO2 (R05374, EC 4.1.1.77). Catalysed by 2-oxo-3-hexenedioate decarboxylase: dmpH.
  Alternative to steps 9-11: 2-Hydroxy-5-methyl-cis,cis-muconic semialdehyde => 2-Hydroxy-cis-hex-2,4-dienoate. 2-Hydroxy-5-methyl-cis,cis-muconic semialdehyde + H2O <=> Formate + 2-Hydroxy-cis-hex-2,4-dienoate (R05865, EC 3.7.1.9). Catalysed by 2-hydroxymuconate-semialdehyde hydrolase: HZT40_13305.
(12) 2-Hydroxy-cis-hex-2,4-dienoate => 4-Hydroxy-2-oxohexanoic acid. 2-Hydroxy-cis-hex-2,4-dienoate + H2O <=> 4-Hydroxy-2-oxohexanoic acid (R05864, EC 4.2.1.132). Catalysed by 2-oxopent-4-enoate/cis-2-oxohex-4-enoate hydratase: HZT40_10605.
(13) 4-Hydroxy-2-oxohexanoic acid => Pyruvate + Propanal. Propanal + Pyruvate <=> 4-Hydroxy-2-oxohexanoic acid (R05298, EC 4.1.3.43). Catalysed by 4-hydroxy-2-oxovalerate/4-hydroxy-2-oxohexanoate aldolase: dmpG.
(14) Propanal => Propanoyl-CoA. Propanal + NAD+ + CoA <=> Propanoyl-CoA + NADH + H+ (R09097, EC 1.2.1.87). Catalysed by acetaldehyde/propanal dehydrogenase: HZT40_10610.

Reaction sequence 2:
(1) Benzene => Phenol. Benzene + Oxygen + NADH + H+ <=> Phenol + NAD+ + H2O (R10042, EC 1.14.13.244). Catalysed by phenol/toluene 2-monooxygenase (NADH) P3/A3: HZT40_13285; phenol/toluene 2-monooxygenase (NADH) P1/A1: HZT40_13275; phenol/toluene 2-monooxygenase (NADH) P2/A2: HZT40_13280; phenol/toluene 2-monooxygenase (NADH) P4/A4: HZT40_13290; phenol/toluene 2-monooxygenase (NADH) P5/A5: HZT40_13300; phenol/toluene 2-monooxygenase (NADH) P0/A0: HZT40_13270.
(2) Phenol => Catechol. Phenol + Oxygen + NADH + H+ <=> Catechol + NAD+ + H2O (R10043, EC 1.14.13.244). Catalysed by phenol/toluene 2-monooxygenase (NADH) P3/A3: HZT40_13285; phenol/toluene 2-monooxygenase (NADH) P1/A1: HZT40_13275; phenol/toluene 2-monooxygenase (NADH) P2/A2: HZT40_13280; phenol/toluene 2-monooxygenase (NADH) P4/A4: HZT40_13290; phenol/toluene 2-monooxygenase (NADH) P5/A5: HZT40_13300; phenol/toluene 2-monooxygenase (NADH) P0/A0: HZT40_13270.

Further reactions:
  Cyclohexane-1-carboxylate => trans-4-Hydroxycyclohexanecarboxylate. Cyclohexane-1-carboxylate + 2 Reduced ferredoxin + Oxygen + 2 H+ <=> trans-4-Hydroxycyclohexanecarboxylate + 2 Oxidized ferredoxin + H2O (R13327, EC 1.14.15.40). Catalysed by ferredoxin, 2Fe-2S: fdx (HZT40_02225).
  3-Oxoadipyl-CoA => Succinyl-CoA + Acetyl-CoA. Succinyl-CoA + Acetyl-CoA <=> CoA + 3-Oxoadipyl-CoA (R00829, EC 2.3.1.16, 2.3.1.174). Catalysed by acetyl-CoA acyltransferase: HZT40_03470; 3-oxoadipyl-CoA thiolase: pcaF (HZT40_02610).
  Benzoyl-CoA => 2,3-Epoxy-2,3-dihydrobenzoyl-CoA. Benzoyl-CoA + NADPH + H+ + Oxygen <=> 2,3-Epoxy-2,3-dihydrobenzoyl-CoA + NADP+ + H2O (R09555, EC 1.14.13.208). Catalysed by benzoyl-CoA 2,3-epoxidase subunit A: boxA (HZT40_02635); benzoyl-CoA 2,3-epoxidase subunit B: boxB (HZT40_02640).
  2,3-Epoxy-2,3-dihydrobenzoyl-CoA => 3,4-Didehydroadipyl-CoA semialdehyde. 2,3-Epoxy-2,3-dihydrobenzoyl-CoA + 2 H2O <=> 3,4-Didehydroadipyl-CoA semialdehyde + Formate (R09556, EC 4.1.2.44). Catalysed by benzoyl-CoA-dihydrodiol lyase: HZT40_02645.
  3,4-Didehydroadipyl-CoA semialdehyde => 3,4-Didehydroadipyl-CoA. 3,4-Didehydroadipyl-CoA semialdehyde + NADP+ + H2O <=> 3,4-Didehydroadipyl-CoA + NADPH + H+ (R09554, EC 1.2.1.77). Catalysed by 3,4-dehydroadipyl-CoA semialdehyde dehydrogenase: HZT40_02660.
  3-Hydroxypimeloyl-CoA => 3-Oxopimeloyl-CoA. 3-Hydroxypimeloyl-CoA + NAD+ <=> 3-Oxopimeloyl-CoA + NADH + H+ (R05305, EC 1.1.1.35). Catalysed by 3-hydroxyacyl-CoA dehydrogenase: HZT40_03475.
  3-Oxopimeloyl-CoA => Glutaryl-CoA. 3-Oxopimeloyl-CoA + CoA <=> Glutaryl-CoA + Acetyl-CoA (R05586, EC 2.3.1.16). Catalysed by acetyl-CoA acyltransferase: HZT40_03470.
  (S)-3-Hydroxybutanoyl-CoA => Acetoacetyl-CoA. (S)-3-Hydroxybutanoyl-CoA + NADP+ <=> Acetoacetyl-CoA + NADPH + H+ (R01976, EC 1.1.1.157). Catalysed by 3-hydroxybutyryl-CoA dehydrogenase: HZT40_02625.
  Acetoacetyl-CoA => Acetyl-CoA. 2 Acetyl-CoA <=> CoA + Acetoacetyl-CoA (R00238, EC 2.3.1.16, 2.3.1.9). Catalysed by acetyl-CoA C-acetyltransferase: HZT40_02025, HZT40_06535; acetyl-CoA acyltransferase: HZT40_03470.
  Benzoate => Benzoyl-CoA. ATP + Benzoate + CoA <=> AMP + Diphosphate + Benzoyl-CoA (R01422, EC 6.2.1.25). Catalysed by benzoate-CoA ligase: HZT40_02665.
  3-Sulfocatechol => 2-Hydroxymuconate. 3-Sulfocatechol + Oxygen + H2O <=> 2-Hydroxymuconate + Sulfite (R07795, EC 1.13.11.2). Catalysed by catechol 2,3-dioxygenase: HZT40_03385.

The pathway described above: Benzoate degradation - Candidatus Thiothrix singaporensis
KEGG pathway this00362
Class: Metabolism > Xenobiotics biodegradation and metabolism

Modules complete in this genome:
  Benzene degradation, benzene => catechol (M00548)
  Catechol meta-cleavage, catechol => acetyl-CoA / 4-methylcatechol => propanoyl-CoA (M00569)
